L-arginine degradation via ADI pathway in Gordonia amarae NBRC 15530

Class: Amino-acid degradation. Proteins placed by automatic annotation (unreviewed entries).

Sub-pathway: carbamoyl phosphate from L-arginine
Step 1 of 2: arginine deiminase (EC 3.5.3.6). Genes: arcA (GOAMR_33_01310, G7GNW8)
  L-arginine + H2O = L-citrulline + NH4(+) [RHEA:19597]
